RNA polymerase in Aegicerativicinus sediminis SM2-F

Genome GCF_015476115.1 (Bacteroidota); 5 of 16 orthologous groups present.

- RpoA, DNA-directed RNA polymerase, alpha subunit/40 kD subunit (COG0202): ISU00_RS01725 (WP_228852317.1, 330 aa)
- RpoB, DNA-directed RNA polymerase, beta subunit/140 kD subunit (COG0085): ISU00_RS01285 (WP_228852235.1, 1270 aa)
- RpoD, DNA-directed RNA polymerase, sigma subunit (sigma70/sigma32) (COG0568): ISU00_RS03150 (WP_228852588.1, 287 aa), ISU00_RS07150 (WP_228853368.1, 288 aa), ISU00_RS10320 (WP_136842664.1, 287 aa)
- RpoE, DNA-directed RNA polymerase specialized sigma subunit, sigma24 family (COG1595): ISU00_RS00525 (WP_228852087.1, 164 aa), ISU00_RS01180 (WP_228852216.1, 194 aa), ISU00_RS02005 (WP_228852371.1, 183 aa), ISU00_RS02460 (WP_228852452.1, 187 aa), ISU00_RS06170 (WP_228853177.1, 180 aa), ISU00_RS07165 (WP_228853371.1, 181 aa), ISU00_RS08060 (WP_228853547.1, 173 aa), ISU00_RS09290 (WP_228850380.1, 171 aa), ISU00_RS10730 (WP_228850657.1, 183 aa), ISU00_RS10750 (WP_228850661.1, 176 aa), ISU00_RS12700 (WP_228851042.1, 182 aa), ISU00_RS13190 (WP_228851138.1, 180 aa), ISU00_RS13335 (WP_228851167.1, 169 aa), ISU00_RS15945 (WP_228851669.1, 186 aa), ISU00_RS16170 (WP_228851712.1, 194 aa), ISU00_RS17065 (WP_228851882.1, 186 aa)
- RpoN, DNA-directed RNA polymerase specialized sigma subunit, sigma54 homolog (COG1508): ISU00_RS03570 (WP_228852670.1, 488 aa)
Not found in this genome: RpoC (COG0086), RpoE (COG3343), RpoEps (COG5503), RpoF (COG1460), RpoZ (COG1758), FliA (COG1191), RPB5 (COG2012), RPB7 (COG1095), RPB9 (COG1594), RPB11 (COG1761), RPC10 (COG1996)
